Cell cycle organisation > organelle division > plastid division > FtsZ ring placement > MinD-interacting factor (MCD1)
Vaccinium macrocarpon, MapMan bin assignment (PLAZA 5.0)

Identifier: 13.6.1.2.2
Parent bin: Cell cycle organisation > organelle division > plastid division > FtsZ ring placement

Genes assigned to this bin (1):
- vmacro21777
